superpathway of pyrimidine deoxyribonucleotides de novo biosynthesis

Organism: Carica papaya
Source: PapayaCyc enzyme list, placed on PMN pathways by enzyme name (computationally predicted pathway/genome database)

Identifier: PWY-7211
Pathway class: Pyrimidine Deoxyribonucleotide De Novo Biosynthesis
Sub-pathways: UTP and CTP de novo biosynthesis; UMP biosynthesis I; superpathway of pyrimidine ribonucleotides de novo biosynthesis; pyrimidine deoxyribonucleotides de novo biosynthesis I
Linked pathways: L-glutamine -> L-glutamine biosynthesis I; L-aspartate -> L-aspartate biosynthesis

Summary (from the reference record of this pathway):
General Background Pyrimidine and purine nucleoside triphosphates are the activated precursors of DNA and RNA. The pyrimidine deoxyribonucleoside triphosphate dCTP and dTTP are incorporated into DNA while the ribonucleoside triphosphates CTP and UTP are incorporated into RNA. In addition, their diphosphates form activated derivatives of other molecules, such as UDP-α-D-glucose, CMP-3-deoxy-β-D-manno-octulosonate and dTDP-α-D-fucopyranose, for use in biosynthesis of polysaccharides, glycoproteins and phospholipids [PMID 9576794, 12369616, 16024685, 16669783]. In addition to de novo biosynthesis, salvage pathways reutilize exogenous free bases and nucleosides and some of the resulting pyrimidine nucleotides can enter the de novo biosynthesis pathways (see pyrimidine ribonucleosides salvage I, pyrimidine nucleobases salvage I and pyrimidine deoxyribonucleosides salvage). The de novo biosynthetic pathways consume relatively large amounts of high energy phosphate and reducing power, and thus organisms prefer to use salvage pathways when possible. However, the de novo biosynthetic pathways are necessary when exogenous precursors are limiting. In order to conserve resources, the de novo pathways are regulated both by allosteric enzymes and at the gene expression level. These essential, evolutionarily conserved biosynthetic and salvage pathways are found in both prokaryotes and eukaryotes. The pyrimidine nucleotide de novo biosynthetic pathway derives in part from the central metabolic precursors oxaloacetate and D-ribose 5-phosphate. L-aspartate, a precursor of pyrimidine ribonucleotides, is derived from oxaloacetate, which is generated in the TCA cycle. About This Pathway This superpathway illustrates the universal do novo biosynthetic route for producing pyrimidine ribonucleotides (CDP and UDP), and the most common route in which these ribonucleotides are converted to the deoxyribonucleotides, including the DNA-specific thymine deoxyribonucleoside triphosphate dTTP. This pathway is universal, and is found in archaea, bacteria, fungi, plants and animals. Deoxyribonucleotides are synthesized by reduction of ribonucleotides at the C2' position, which in this pathway is catalyzed by the rate-limiting enzyme EC 1.17.4.1, ribonucleoside-diphosphate reductase. Since this enzyme, which plays a central role in DNA replication and repair, can only perform the reduction of nucleoside-diphosphates, the conversion of the product of de novo biosynthesis, UMP, to a deoxyuridine form requires phosphorylation to UDP followed by reduction to dUDP. Likewise, reduction of the first cytidine-nucleotide that is formed de novo, CTP, to a deoxycytidine form requires dephosphorylation to CDP followed by reduction to dCDP. Formation of the DNA-specific end product dTTP requires reductive methylation of dUMP to dTMP by 5,10-methylenetetrahydropteroyl mono-L-glutamate catalyzed by thymidylate synthase (EC 2.1.1.45). The enzyme only accepts the mono-phosphorylated form dUMP. Thus, the first deoxyuridine nucleotide that is formed, dUDP, needs to be converted to the monophosphate form. This is done in two steps - phosphorylation to dUTP, followed by the removal of a diphosphate group, resulting in dUMP. Once dTMP is formed, two phosphorylations follow to form dTTP. The first step is catalyzed by the highly specific thymidylate kinase, while the second step is catalyzed by the broad substrate range enzyme nucleoside diphosphate kinase. In organisms that contain the enzyme dCTP deaminase (EC 3.5.4.13"), a second route forms dUMP from dCDP. dCDP is phosphorylated to dCTP, followed by deamination to dUTP and hydrolysis to dUMP (see pyrimidine deoxyribonucleotides de novo biosynthesis II).

Reactions in order:
[UMP biosynthesis I]
1. 2 ATP + L-glutamine + hydrogen carbonate + H2O => L-glutamate + carbamoyl phosphate + 2 ADP + phosphate + 2 H+ (EC 6.3.5.5; CARBPSYN-RXN)
   enzyme: carbamoyl phosphate synthetase, encoded by EVM.TU.SUPERCONTIG_318.8, EVM.TU.SUPERCONTIG_81.16, EVM.TU.SUPERCONTIG_42.92
2. L-aspartate + carbamoyl phosphate => H+ + N-carbamoyl-L-aspartate + phosphate (EC 2.1.3.2; ASPCARBTRANS-RXN)
   enzyme: aspartate carbamoyltransferase, encoded by EVM.TU.SUPERCONTIG_12.257
3. H+ + N-carbamoyl-L-aspartate => (S)-dihydroorotate + H2O (EC 3.5.2.3; DIHYDROOROT-RXN)
   enzyme: dihydroorotase, encoded by EVM.TU.SUPERCONTIG_83.46
4. an electron-transfer quinone + (S)-dihydroorotate [in] => an electron-transfer quinol + orotate [in] (EC 1.3.5.2; DIHYDROOROTATE-DEHYDROGENASE-RXN; location: inner membrane (sensu Gram-negative Bacteria))
   enzyme: dihydroorotate dehydrogenase, encoded by evm.TU.contig_30355, evm.TU.contig_39463
5. 5-phospho-α-D-ribose 1-diphosphate + orotate => orotidine 5'-phosphate + diphosphate (EC 2.4.2.10; OROPRIBTRANS-RXN)
   enzyme: orotate phosphoribosyltransferase, encoded by EVM.TU.SUPERCONTIG_223.10, EVM.TU.SUPERCONTIG_223.9
6. orotidine 5'-phosphate + H+ => UMP + CO2 (EC 4.1.1.23; OROTPDECARB-RXN)
   enzyme: orotidine-5'-phosphate decarboxylase, encoded by EVM.TU.SUPERCONTIG_223.10, EVM.TU.SUPERCONTIG_223.9
[UTP and CTP de novo biosynthesis]
7. ATP + UMP => ADP + UDP (EC 2.7.4.22, 2.7.4.14; RXN-12002)
   enzyme: UMP kinase, encoded by EVM.TU.SUPERCONTIG_3.301, EVM.TU.SUPERCONTIG_41.58, EVM.TU.SUPERCONTIG_42.112, EVM.TU.SUPERCONTIG_5.101, EVM.TU.SUPERCONTIG_128.55
8. ATP + UDP => ADP + UTP (EC 2.7.4.6; UDPKIN-RXN)
   no enzyme is linked to this step in the database
9. ATP + UTP + L-glutamine + H2O => 2 H+ + ADP + phosphate + CTP + L-glutamate (EC 6.3.4.2; CTPSYN-RXN)
   enzyme: CTP synthetase, encoded by EVM.TU.SUPERCONTIG_30.54, evm.TU.contig_31283, evm.TU.contig_46978, EVM.TU.SUPERCONTIG_18.5
[pyrimidine deoxyribonucleotides de novo biosynthesis I]
10. UDP + a reduced thioredoxin => dUDP + an oxidized thioredoxin + H2O (EC 1.17.4.1; UDPREDUCT-RXN)
   enzyme: ribonucleoside-diphosphate reductase, encoded by evm.TU.contig_43776, EVM.TU.SUPERCONTIG_72.46, EVM.TU.SUPERCONTIG_16.35, EVM.TU.SUPERCONTIG_171.12
11. ATP + dUDP => ADP + dUTP (EC 2.7.4.6; DUDPKIN-RXN)
   no enzyme is linked to this step in the database
12. dUTP + H2O => H+ + dUMP + diphosphate (EC 3.6.1.23, 3.6.1.9; DUTP-PYROP-RXN)
   enzyme: dUTP diphosphatase, encoded by EVM.TU.SUPERCONTIG_36.67
13. a 5,10-methylenetetrahydrofolate + dUMP => dTMP + a 7,8-dihydrofolate (EC 2.1.1.45; THYMIDYLATESYN-RXN)
   enzyme: thymidylate synthase, encoded by EVM.TU.SUPERCONTIG_106.15
14. ATP + dTMP => ADP + dTDP (EC 2.7.4.12, 2.7.4.13, 2.7.4.9; DTMPKI-RXN)
   enzyme: dTMP kinase, encoded by EVM.TU.SUPERCONTIG_802.1
15. ATP + dTDP => ADP + dTTP (EC 2.7.4.6; DTDPKIN-RXN)
   no enzyme is linked to this step in the database
16. H2O + CTP => H+ + phosphate + CDP (EC 3.6.1.15; RXN-12195)
   no enzyme is linked to this step in the database
17. CDP + a reduced thioredoxin => dCDP + an oxidized thioredoxin + H2O (EC 1.17.4.1; CDPREDUCT-RXN)
   enzyme: ribonucleoside-diphosphate reductase, encoded by evm.TU.contig_43776, EVM.TU.SUPERCONTIG_72.46, EVM.TU.SUPERCONTIG_16.35, EVM.TU.SUPERCONTIG_171.12
18. ATP + dCDP => ADP + dCTP (EC 2.7.4.6; DCDPKIN-RXN)
   no enzyme is linked to this step in the database

Genes (25): EVM.TU.SUPERCONTIG_318.8, EVM.TU.SUPERCONTIG_81.16, EVM.TU.SUPERCONTIG_42.92, EVM.TU.SUPERCONTIG_12.257, EVM.TU.SUPERCONTIG_83.46, evm.TU.contig_30355, evm.TU.contig_39463, EVM.TU.SUPERCONTIG_223.10, EVM.TU.SUPERCONTIG_223.9, EVM.TU.SUPERCONTIG_3.301, EVM.TU.SUPERCONTIG_41.58, EVM.TU.SUPERCONTIG_42.112, EVM.TU.SUPERCONTIG_5.101, EVM.TU.SUPERCONTIG_128.55, EVM.TU.SUPERCONTIG_30.54, evm.TU.contig_31283, evm.TU.contig_46978, EVM.TU.SUPERCONTIG_18.5, evm.TU.contig_43776, EVM.TU.SUPERCONTIG_72.46, EVM.TU.SUPERCONTIG_16.35, EVM.TU.SUPERCONTIG_171.12, EVM.TU.SUPERCONTIG_36.67, EVM.TU.SUPERCONTIG_106.15, EVM.TU.SUPERCONTIG_802.1
